Protein glycosylation in Pengzhenrongella sicca

Class: Protein modification. Proteins placed by automatic annotation (unreviewed entries).

Other members. Genes: J4E96_16615 (A0A8A4ZKV7)
